L-lysine biosynthesis via DAP pathway in Stappia indica

Class: Amino-acid biosynthesis. Proteins placed by automatic annotation (unreviewed entries).

Sub-pathway: (S)-tetrahydrodipicolinate from L-aspartate
Step 1 of 4: aspartate kinase (EC 2.7.2.4). Genes: SAMN05421512_11657 (A0A285TWU6)
  L-aspartate + ATP = 4-phospho-L-aspartate + ADP [RHEA:23776]
Step 2 of 4: aspartate-semialdehyde dehydrogenase (EC 1.2.1.11). Genes: asd (SAMN05421512_103246, A0A285S0V2)
  L-aspartate 4-semialdehyde + phosphate + NADP(+) = 4-phospho-L-aspartate + NADPH + H(+) [RHEA:24284]
Step 3 of 4: 4-hydroxy-tetrahydrodipicolinate synthase (EC 4.3.3.7). Genes: dapA (SAMN05421512_104325, A0A285S942)
  L-aspartate 4-semialdehyde + pyruvate = (2S,4S)-4-hydroxy-2,3,4,5-tetrahydrodipicolinate + H2O + H(+) [RHEA:34171]
Step 4 of 4: 4-hydroxy-tetrahydrodipicolinate reductase (EC 1.17.1.8). Genes: dapB (SAMN05421512_107216, A0A285SY37)
  (S)-2,3,4,5-tetrahydrodipicolinate + NADP(+) + H2O = (2S,4S)-4-hydroxy-2,3,4,5-tetrahydrodipicolinate + NADPH + H(+) [RHEA:35331]
  (S)-2,3,4,5-tetrahydrodipicolinate + NAD(+) + H2O = (2S,4S)-4-hydroxy-2,3,4,5-tetrahydrodipicolinate + NADH + H(+) [RHEA:35323]

Sub-pathway: LL-2,6-diaminopimelate from (S)-tetrahydrodipicolinate (succinylase route)
Step 1 of 3: 2,3,4,5-tetrahydropyridine-2,6-dicarboxylate N-succinyltransferase (EC 2.3.1.117). Genes: dapD (SAMN05421512_10967, A0A285T8R1)
  (S)-2,3,4,5-tetrahydrodipicolinate + succinyl-CoA + H2O = (S)-2-succinylamino-6-oxoheptanedioate + CoA [RHEA:17325]
Step 3 of 3: succinyl-diaminopimelate desuccinylase (EC 3.5.1.18). Genes: dapE (SAMN05421512_10964, A0A285T8D4)
  N-succinyl-(2S,6S)-2,6-diaminopimelate + H2O = (2S,6S)-2,6-diaminopimelate + succinate [RHEA:22608]

Sub-pathway: DL-2,6-diaminopimelate from LL-2,6-diaminopimelate
Step 1 of 1: diaminopimelate epimerase (EC 5.1.1.7). Genes: dapF (SAMN05421512_103136, A0A285RYF7)
  (2S,6S)-2,6-diaminopimelate = meso-2,6-diaminopimelate [RHEA:15393]

Sub-pathway: L-lysine from DL-2,6-diaminopimelate
Step 1 of 1: diaminopimelate decarboxylase (EC 4.1.1.20). Genes: lysA (SAMN05421512_103101, A0A285RXX9)
  meso-2,6-diaminopimelate + H(+) = L-lysine + CO2 [RHEA:15101]
